Organism: Bos taurus

Inferred computationally, by protein orthology, from the curated human pathway; names of forms and residue numbers follow that pathway's proteins.

Steps in order:

Step 1: Activated FGFR2 binds SHC1
Activated FGFR2 [plasma membrane] + SHC1-3 [cytosol] -> Activated FGFR2:SHC1 [plasma membrane]
Where:
  Activated FGFR2 = any of Activated FGFR2b homodimer bound to FGF, Activated FGFR2c homodimer bound to FGF
  Activated FGFR2b homodimer bound to FGF = any of Activated FGFR2b long homodimer, Activated FGFR2b short homodimer bound to FGF
  Activated FGFR2b long homodimer = complex of HS, 2 FGFR2b-binding FGFs, 2 p-8Y-FGFR2-3
  HS = heparan sulfate
  FGFR2b-binding FGFs = any of FGF1, FGF3, FGF7, FGF10, FGF22
  p-8Y-FGFR2-3: with O4'-phospho-L-tyrosine at 467, O4'-phospho-L-tyrosine at 587, O4'-phospho-L-tyrosine at 589, O4'-phospho-L-tyrosine at 657, O4'-phospho-L-tyrosine at 658, O4'-phospho-L-tyrosine at 734, O4'-phospho-L-tyrosine at 770, O4'-phospho-L-tyrosine at 780
  Activated FGFR2b short homodimer bound to FGF = complex of 2 phospho-Phosphorylated Fibroblast growth factor receptor 2b short (FGFR2), HS, 2 FGFR2b-binding FGFs
  phospho-Phosphorylated Fibroblast growth factor receptor 2b short (FGFR2): with O4'-phospho-L-tyrosine at 465, O4'-phospho-L-tyrosine at 585, O4'-phospho-L-tyrosine at 587, O4'-phospho-L-tyrosine at 655, O4'-phospho-L-tyrosine at 656, O4'-phospho-L-tyrosine at 732, O4'-phospho-L-tyrosine at 768, O4'-phospho-L-tyrosine at 777
  Activated FGFR2c homodimer bound to FGF = any of Activated FGFR2c long homodimer, Activated FGFR2c short homodimer bound to FGF
  Activated FGFR2c long homodimer = complex of 2 FGFR2c-binding FGFs, HS, 2 p-8Y-FGFR2c long (FGFR2)
  FGFR2c-binding FGFs = any of FGF1, FGF2(143-288), FGF4, FGF5-1, FGF6, FGF8-1, FGF9, FGF16, FGF17-1, FGF18, FGF20, GalNAc-T178-FGF23(25-251)
  GalNAc-T178-FGF23(25-251): with O-(N-acetylamino)galactosyl-L-threonine at 178
  p-8Y-FGFR2c long (FGFR2): with O4'-phospho-L-tyrosine at 466, O4'-phospho-L-tyrosine at 586, O4'-phospho-L-tyrosine at 588, O4'-phospho-L-tyrosine at 656, O4'-phospho-L-tyrosine at 657, O4'-phospho-L-tyrosine at 733, O4'-phospho-L-tyrosine at 769, O4'-phospho-L-tyrosine at 779
  Activated FGFR2c short homodimer bound to FGF = complex of 2 FGFR2c-binding FGFs, HS, 2 p-8Y-FGFR2-5
  p-8Y-FGFR2-5: with O4'-phospho-L-tyrosine at 464, O4'-phospho-L-tyrosine at 584, O4'-phospho-L-tyrosine at 586, O4'-phospho-L-tyrosine at 654, O4'-phospho-L-tyrosine at 655, O4'-phospho-L-tyrosine at 731, O4'-phospho-L-tyrosine at 767, O4'-phospho-L-tyrosine at 777
  Activated FGFR2:SHC1 = complex of SHC1-3, Activated FGFR2
PMID: 7559490, 18840094, 9480847, 9045692
Follows, from another pathway: Autocatalytic phosphorylation of FGFR2b; Autocatalytic phosphorylation of FGFR2c
Followed by: step 2

Step 2: Activated FGFR2 phosphorylates SHC1
3 ATP [cytosol] + Activated FGFR2:SHC1 [plasma membrane] -> 3 ADP [cytosol] + Activated FGFR2:pY-SHC1 [plasma membrane]
Catalysed by: Activated FGFR2:SHC1 [plasma membrane], protein tyrosine kinase activity (EC 2.7.10.2)
Where:
  Activated FGFR2:pY-SHC1 = complex of phospho-SHC1(156-583) {O4'-phospho-L-tyrosine at 194, O4'-phospho-L-tyrosine at 195, O4'-phospho-L-tyrosine at 272}, Activated FGFR2
PMID: 7559490, 18840094, 8264585, 9045692
Followed by: step 3

Step 3: Activated FGFR2:p-SHC1 binds GRB2:SOS1
GRB2-1:SOS1 [cytosol] + Activated FGFR2:pY-SHC1 [plasma membrane] -> Activated FGFR2:pY-SHC1:GRB2:SOS1 [plasma membrane]
Where:
  GRB2-1:SOS1 = complex of SOS1, GRB2-1
  Activated FGFR2:pY-SHC1:GRB2:SOS1 = complex of GRB2-1:SOS1, Activated FGFR2:pY-SHC1
PMID: 7559490, 9480847, 9045692
Followed by: step 4
Leads on, in another pathway, to: RAS GEFs promote RAS nucleotide exchange

Step 4: Activated FGFR2:p-SHC1:GRB2:SOS1 activates RAS nucleotide exchange
GTP [cytosol] + p21 RAS:GDP [plasma membrane] -> p21 RAS:GTP [plasma membrane] + GDP [cytosol]
Catalysed by: Activated FGFR2:pY-SHC1:GRB2:SOS1 [plasma membrane], guanyl-nucleotide exchange factor activity
Where:
  p21 RAS:GDP = complex of GDP, mature p21 RAS
  mature p21 RAS = any of S-Farn-Me-PalmS KRAS4A, S-Farn-Me PalmS NRAS, S-Farn-Me-2xPalmS HRAS homologue G3MXH2
  S-Farn-Me-PalmS KRAS4A: with S-farnesyl-L-cysteine methyl ester at 186, S-palmitoyl-L-cysteine at 180
  S-Farn-Me PalmS NRAS: with S-farnesyl-L-cysteine methyl ester at 186, S-palmitoyl-L-cysteine at 181
  S-Farn-Me-2xPalmS HRAS homologue G3MXH2: with S-farnesyl-L-cysteine methyl ester at 186, S-palmitoyl-L-cysteine at 181, S-palmitoyl-L-cysteine at 184
  p21 RAS:GTP = complex of GTP, mature p21 RAS
PMID: 8493579

Genes (23): FGF1, FGF10, FGF16, FGF17, FGF18, FGF2, FGF20, FGF22, FGF23, FGF3, FGF4, FGF5, FGF6, FGF7, FGF8, FGF9, FGFR2, G3MXH2, GRB2, KRAS, NRAS, SHC1, SOS1

Pathway: SHC-mediated cascade:FGFR2
Reactome R-BTA-5654699

Part of: Downstream signaling of activated FGFR2

PMID: 7559490, 18840094, 8264585, 9480847, 15863030, 9045692